Organism: Spirodela polyrhiza
Source: MapMan bin assignment (PLAZA 5.0)

Genes assigned to this bin (3):
- Spipo24G0004200
- Spipo9G0021800
- Spipo2G0101600

MapMan bin: RNA processing > pre-mRNA splicing > U2-type-intron-specific major spliceosome > U2 small nuclear ribonucleoprotein particle (snRNP) > U2AF pre-RNA splicing auxiliary factor heterodimer > large subunit U2AF2/U2AF65
Identifier: 16.2.1.2.11.2
Parent bin: RNA processing > pre-mRNA splicing > U2-type-intron-specific major spliceosome > U2 small nuclear ribonucleoprotein particle (snRNP) > U2AF pre-RNA splicing auxiliary factor heterodimer
